AGORA2 Serratia odorifera DSM 4582: Nucleotide interconversion
Organism: Serratia odorifera DSM 4582
68 reactions and 44 genes.

- 2,3-cyclic UMP(1-) + Water -> 3-UMP(2-) + proton in the cytosol. 2,3-Cyclic UMP 3-nucleotidohydrolase (EC 3.1.4.16), encoded by HMPREF0758_RS03970.
- 2,3-Cyclic CMP + Water -> 3-cmp + proton in the cytosol. 2,3-Cyclic CMP 3-nucleotidohydrolase (EC 3.1.4.16), encoded by HMPREF0758_RS03970.
- 2,3-Cyclic AMP + Water -> 3-AMP(2-) + proton in the cytosol. 2,3-Cyclic AMP 3-nucleotidohydrolase (EC 3.1.4.16), encoded by HMPREF0758_RS03970.
- 2,3-Cyclic GMP + Water -> 3-GMP + proton in the cytosol. 2,3-Cyclic GMP 3-nucleotidohydrolase (EC 3.1.4.16), encoded by HMPREF0758_RS03970.
- AMP + ATP <-> 2 ADP in the cytosol. Adenylate Kinase (EC 2.7.4.3), encoded by HMPREF0758_RS00665.
- AMP + triphosphate(5-) <-> ADP + Diphosphate in the cytosol. adenylate kinase (Inorganic triphosphate) (EC 2.7.4.3), encoded by HMPREF0758_RS00665.
- ATP -> 3,5-cyclic AMP(1-) + Diphosphate in the cytosol. Adenylate Cyclase (EC 4.6.1.1), encoded by (HMPREF0758_RS09180 or HMPREF0758_RS07265) or (HMPREF0758_RS07265 or HMPREF0758_RS09180).
- ADPribose + Water -> AMP + 2 proton + alpha-D-Ribose 5-phosphate in the cytosol. ADPribose Diphosphatase (EC 3.6.1.13), encoded by HMPREF0758_RS09255.
- AMP + Water -> Adenine + alpha-D-Ribose 5-phosphate in the cytosol. AMP nucleosidase (EC 3.2.2.4), encoded by HMPREF0758_RS13845.
- Adenosine + hydrogenphosphate <-> Adenine + alpha-D-Ribose 1-phosphate in the cytosol. Purine-Nucleoside Phosphorylase (Adenosine) (EC 2.4.2.1), encoded by HMPREF0758_RS22105 or HMPREF0758_RS02870.
- hydrogenphosphate + xanthosine <-> alpha-D-Ribose 1-phosphate + Xanthine in the cytosol. Purine-Nucleoside Phosphorylase (Xanthosine) (EC 2.4.2.-, 2.4.2.1), encoded by HMPREF0758_RS02870 or HMPREF0758_RS22105.
- P(1),P(4)-bis(5-adenosyl) tetraphosphate(4-) + Water -> 2 ADP + 2 proton in the cytosol. Ap4A hydrolase (EC 3.6.1.41), encoded by HMPREF0758_RS02605.
- Water + adenosine 3,5-bismonophosphate(4-) -> AMP + hydrogenphosphate in the cytosol. 3, 5-Bisphosphate Nucleotidase (EC 3.1.3.7, 3.1.3.97), encoded by HMPREF0758_RS03965.
- ATP + Cytidine -> ADP + CMP + proton in the cytosol. ATPcytidine 5-Phosphotransferase (EC 2.7.1.213, 2.7.1.48), encoded by HMPREF0758_RS21515.
- Cytidine + GTP -> CMP + GDP + proton in the cytosol. cytidine kinase (GTP) (EC 2.7.1.213, 2.7.1.48), encoded by HMPREF0758_RS21515.
- ATP + CMP <-> ADP + CDP in the cytosol. Cytidylate Kinase (CMP) (EC 2.7.4.14, 2.7.4.25), encoded by HMPREF0758_RS20585.
- ATP + CDP <-> ADP + CTP in the cytosol. Nucleoside-Diphosphate Kinase (ATP:CDP) (EC 2.7.4.6), encoded by HMPREF0758_RS11785.
- CTP + Water + proton -> Ammonium + UTP in the cytosol. dCTP deaminase (EC 3.5.4.13), encoded by HMPREF0758_RS21510.
- ATP + Ammonium + UTP -> ADP + CTP + 2 proton + hydrogenphosphate in the cytosol. CTP Synthase (NH3) (EC 6.3.4.2), encoded by HMPREF0758_RS02220 or HMPREF0758_RS08525.
- CTP + Reduced thioredoxin -> dCTP + Water + Oxidized thioredoxin in the cytosol. ribonucleoside-triphosphate reductase (CTP) (EC 1.17.4.2), encoded by HMPREF0758_RS03585.
- dCTP + Water + proton -> dUTP + Ammonium in the cytosol. dCTP deaminase (EC 3.5.4.13), encoded by HMPREF0758_RS21510.
- ATP + dUDP <-> ADP + dUTP in the cytosol. Nucleoside-Diphosphate Kinase (ATP:dUDP) (EC 2.7.4.6), encoded by HMPREF0758_RS11785.
- ATP + dCDP <-> ADP + dCTP in the cytosol. Nucleoside-Diphosphate Kinase (ATP:dCDP) (EC 2.7.4.6), encoded by HMPREF0758_RS11785.
- Cytidine + UTP -> CMP + proton + UDP in the cytosol. UTPcytidine 5-phosphotransferase (EC 2.7.1.48), encoded by HMPREF0758_RS21515.
- ATP + UDP <-> ADP + UTP in the cytosol. Nucleoside-Diphosphate Kinase (ATP:UDP) (EC 2.7.4.6), encoded by HMPREF0758_RS11785.
- Reduced thioredoxin + UTP -> dUTP + Water + Oxidized thioredoxin in the cytosol. ribonucleoside-triphosphate reductase (UTP) (EC 1.17.4.2), encoded by HMPREF0758_RS03585.
- CDP + Reduced thioredoxin -> dCDP + Water + Oxidized thioredoxin in the cytosol. Ribonucleoside-Diphosphate Reductase (CDP) (EC 1.17.4.1), encoded by HMPREF0758_RS13355 or (HMPREF0758_RS11360 and HMPREF0758_RS11355 and HMPREF0758_RS11350) or HMPREF0758_RS13360.
- ATP + dCMP <-> ADP + dCDP in the cytosol. Cytidylate Kinase (dCMP) (EC 2.7.4.13, 2.7.4.14, 2.7.4.25), encoded by HMPREF0758_RS20585.
- ATP + dGMP <-> ADP + dGDP in the cytosol. Deoxyguanylate Kinase (dGMP:ATP) (EC 2.7.4.12, 2.7.4.13, 2.7.4.8), encoded by HMPREF0758_RS03640 or HMPREF0758_RS06055.
- ATP + dGDP <-> ADP + dGTP in the cytosol. Nucleoside-Diphosphate Kinase (ATP:dGDP) (EC 2.7.4.6), encoded by HMPREF0758_RS11785.
- ATP + Deoxyuridine -> ADP + dUMP + proton in the cytosol. Deoxyuridine Kinase (ATP:Deoxyuridine) (EC 2.7.1.145, 2.7.1.21), encoded by HMPREF0758_RS16555.
- dUMP + 5,10-Methylenetetrahydrofolate -> 7,8-Dihydrofolate + dTMP in the cytosol. Thymidylate Synthase (EC 2.1.1.45), encoded by HMPREF0758_RS10860.
- ATP + dTMP -> ADP + dTDP in the cytosol. DTMP Kinase (EC 2.7.4.12, 2.7.4.13, 2.7.4.9), encoded by HMPREF0758_RS19630.
- ATP + dTDP <-> ADP + dTTP in the cytosol. Nucleoside-Diphosphate Kinase (ATP:dTDP) (EC 2.7.4.6), encoded by HMPREF0758_RS11785.
- Deoxyuridine + hydrogenphosphate <-> 2-Deoxy-D-ribose 1-phosphate + uracil in the cytosol. Deoxyuridine Phosphorylase (EC 2.4.2.1, 2.4.2.2, 2.4.2.3, 2.4.2.4), encoded by HMPREF0758_RS02870 or HMPREF0758_RS22105.
- Guanosine 3-diphosphate 5-triphosphate + Water -> proton + hydrogenphosphate + Guanosine 3,5-bis(diphosphate) in the cytosol. guanosine-5-triphosphate,3-diphosphate diphosphatase (EC 3.6.1.40), encoded by HMPREF0758_RS07115.
- Water + Guanosine 3,5-bis(diphosphate) -> GDP + Diphosphate in the cytosol. guanosine-3,5-bis(diphosphate) 3-diphosphatase (EC 3.1.7.2), encoded by HMPREF0758_RS02230 or HMPREF0758_RS06065.
- Water + Inosine -> Hypoxanthine + D-ribose in the cytosol. Inosine hydrolase (EC 3.2.2.8), encoded by HMPREF0758_RS08635 or HMPREF0758_RS23070.
- Water + Hypoxanthine + Nicotinamide adenine dinucleotide -> proton + Nicotinamide adenine dinucleotide - reduced + Xanthine in the cytosol. hypoxanthine dehydrogenase (EC 1.17.1.4), encoded by HMPREF0758_RS17905 or HMPREF0758_RS17910 or HMPREF0758_RS17910.
- ATP + GDP <-> ADP + GTP in the cytosol. Nucleoside-Diphosphate Kinase (ATP:GDP) (EC 2.7.4.6), encoded by HMPREF0758_RS11785.
- dAMP(2-) + Water -> 2-deoxyadenosine + hydrogenphosphate in the cytosol. 5-Nucleotidase (dAMP) (EC 3.1.3.5, 3.1.3.89), encoded by HMPREF0758_RS00625 or HMPREF0758_RS02895.
- 2-deoxyadenosine + Water + proton -> Deoxyinosine + Ammonium in the cytosol. Deoxyadenosine Deaminase (EC 3.5.4.4), encoded by HMPREF0758_RS18100.
- AMP + Water -> Adenosine + hydrogenphosphate in the cytosol. 5-Nucleotidase (AMP) (EC 3.1.3.5), encoded by HMPREF0758_RS02895 or HMPREF0758_RS00625.
- dGMP + Water -> Deoxyguanosine + hydrogenphosphate in the cytosol. 5-Nucleotidase (dGMP) (EC 3.1.3.5, 3.1.3.89), encoded by HMPREF0758_RS02895 or HMPREF0758_RS00625.
- ADP + Reduced thioredoxin -> dADP + Water + Oxidized thioredoxin in the cytosol. Ribonucleoside-Diphosphate Reductase (ADP) (EC 1.17.4.1), encoded by HMPREF0758_RS13355 or (HMPREF0758_RS11360 and HMPREF0758_RS11355 and HMPREF0758_RS11350) or HMPREF0758_RS13360.
- dATP + GMP <-> dADP + GDP in the cytosol. guanylate kinase (GMPdATP) (EC 2.7.4.8), encoded by HMPREF0758_RS06055 or HMPREF0758_RS03640.
- ATP + dADP <-> ADP + dATP in the cytosol. Nucleoside-Diphosphate Kinase (ATP:dADP) (EC 2.7.4.6), encoded by HMPREF0758_RS11785.
- ATP + dAMP(2-) <-> ADP + dADP in the cytosol. ATP:AMP Phosphotransferase Ec:2.7.4.11, encoded by HMPREF0758_RS00665.
- GDP + Reduced thioredoxin -> dGDP + Water + Oxidized thioredoxin in the cytosol. Ribonucleoside-Diphosphate Reductase (GDP) (EC 1.17.4.1), encoded by HMPREF0758_RS13355 or (HMPREF0758_RS11350 and HMPREF0758_RS11360 and HMPREF0758_RS11355) or HMPREF0758_RS13360.
- Reduced thioredoxin + UDP -> dUDP + Water + Oxidized thioredoxin in the cytosol. Ribonucleoside-Diphosphate Reductase (UDP) (EC 1.17.4.1), encoded by HMPREF0758_RS13355 or (HMPREF0758_RS11355 and HMPREF0758_RS11360 and HMPREF0758_RS11350) or HMPREF0758_RS13360.
- ATP + Reduced thioredoxin -> dATP + Water + Oxidized thioredoxin in the cytosol. ribonucleoside-triphosphate reductase (ATP) (EC 1.17.4.2), encoded by HMPREF0758_RS03585.
- GTP + Reduced thioredoxin -> dGTP + Water + Oxidized thioredoxin in the cytosol. ribonucleoside-triphosphate reductase (GTP) (EC 1.17.4.2), encoded by HMPREF0758_RS03585.
- ATP + proton + sulfate -> 5-adenylyl sulfate(2-) + Diphosphate in the cytosol. Sulfate Adenylyltransferase (EC 2.7.7.4), encoded by HMPREF0758_RS02090 or HMPREF0758_RS02085.
- 5-adenylyl sulfate(2-) + ATP -> ADP + proton + Phosphoadenosine phosphosulfate in the cytosol. Adenylyl-Sulfate Kinase (EC 2.7.1.25), encoded by HMPREF0758_RS02080.
- ATP + Thymidine -> ADP + dTMP + proton in the cytosol. Thymidine Kinase (ATP:Thymidine) (EC 2.7.1.145, 2.7.1.21), encoded by HMPREF0758_RS16555.
- ATP + UMP <-> ADP + UDP in the cytosol. UMP Kinase (EC 2.7.4.14, 2.7.4.22, 2.7.4.4), no gene assigned.
- L-aspartate + GTP + IMP -> N6-(1,2-Dicarboxyethyl)-AMP + GDP + 2 proton + hydrogenphosphate in the cytosol. Adenylosuccinate Synthase (EC 6.3.4.4), encoded by HMPREF0758_RS04055.
- Cytidine + ITP(3-) -> CMP + proton + IDP(3-) in the cytosol. ITPcytidine 5-phosphotransferase (EC 2.7.4.14), encoded by HMPREF0758_RS20585.
- ATP + IDP(3-) <-> ADP + ITP(3-) in the cytosol. Nucleoside-Diphosphate Kinase (ATP:IDP) (EC 2.7.4.6), encoded by HMPREF0758_RS11785.
- ATP + GMP <-> ADP + GDP in the cytosol. Guanylate Kinase (GMP:ATP) (EC 2.7.4.8), encoded by HMPREF0758_RS03640 or HMPREF0758_RS06055.
- GMP + 2 proton + Nicotinamide adenine dinucleotide phosphate - reduced -> IMP + Nicotinamide adenine dinucleotide phosphate + Ammonium in the cytosol. GMP Reductase (EC 1.7.1.7), encoded by HMPREF0758_RS02350.
- Water + IMP + Nicotinamide adenine dinucleotide -> proton + Nicotinamide adenine dinucleotide - reduced + Xanthosine 5-phosphate in the cytosol. IMP Dehydrogenase (EC 1.1.1.205), encoded by HMPREF0758_RS11870.
- ATP + L-glutamine + Water + Xanthosine 5-phosphate -> AMP + L-glutamate + GMP + 2 proton + Diphosphate in the cytosol. GMP Synthase (EC 6.3.5.2), no gene assigned.
- GMP + Water -> Guanosine + hydrogenphosphate in the cytosol. 5-Nucleotidase (GMP) (EC 3.1.3.5), encoded by HMPREF0758_RS02895 or HMPREF0758_RS00625.
- Guanosine + Water -> Guanine + D-ribose in the cytosol. Guanosine ribohydrolase (EC 3.2.2.1), encoded by HMPREF0758_RS23070 or HMPREF0758_RS08635.
- ATP + Guanosine -> ADP + GMP + proton in the cytosol. guanosine kinase (EC 2.7.1.73), encoded by HMPREF0758_RS00640.
- Water + Xanthosine 5-phosphate -> hydrogenphosphate + xanthosine in the cytosol. 5-Nucleotidase (XMP) (EC 3.1.3.5), encoded by HMPREF0758_RS00625 or HMPREF0758_RS02895.
- Water + xanthosine -> D-ribose + Xanthine in the cytosol. Xanthosine hydrolase (EC 3.2.2.8), encoded by HMPREF0758_RS08635 or HMPREF0758_RS23070.

Genes: HMPREF0758_RS03970, HMPREF0758_RS00665, HMPREF0758_RS09180, HMPREF0758_RS07265, HMPREF0758_RS09255, HMPREF0758_RS02080, HMPREF0758_RS04055, HMPREF0758_RS13845, HMPREF0758_RS02605, HMPREF0758_RS03965, HMPREF0758_RS02220, HMPREF0758_RS08525, HMPREF0758_RS21515, HMPREF0758_RS20585, HMPREF0758_RS18100, HMPREF0758_RS21510, HMPREF0758_RS03640, HMPREF0758_RS06055, HMPREF0758_RS19630, HMPREF0758_RS16555, HMPREF0758_RS02870, HMPREF0758_RS22105, HMPREF0758_RS02350, HMPREF0758_RS23070, HMPREF0758_RS08635, HMPREF0758_RS00640, HMPREF0758_RS07115, HMPREF0758_RS17905, HMPREF0758_RS17910, HMPREF0758_RS11870, HMPREF0758_RS11785, HMPREF0758_RS00625, HMPREF0758_RS02895, HMPREF0758_RS02230, HMPREF0758_RS06065, HMPREF0758_RS13355, HMPREF0758_RS11360, HMPREF0758_RS11355, HMPREF0758_RS11350, HMPREF0758_RS13360, HMPREF0758_RS03585, HMPREF0758_RS02090, HMPREF0758_RS02085, HMPREF0758_RS10860